One subsystem of AGORA2 Lactobacillus antri DSM 16041, a genome-scale metabolic model of Lactobacillus antri DSM 16041, version 2.01: 8 reactions and 4 genes.
Reactions are grouped by the subsystem they have in other AGORA2 strains.

1. acetyl-CoA C-acyltransferase (butanoyl-CoA) (r), EC 2.3.1.16
   Acetyl-CoA + Butanoyl-CoA ⇌ 3-Oxohexanoyl-CoA + CoA  (cytoplasm)
   Genes: 525309.3.peg.1175 or 525309.3.peg.1175
   MetaNetX MNXR343

2. acetyl-CoA C-acyltransferase (hexanoyl-CoA) (r), EC 2.3.1.16
   Acetyl-CoA + Hexanoyl-CoA (n-C6:0CoA) ⇌ 3-Oxooctanoyl-CoA + CoA  (cytoplasm)
   Genes: 525309.3.peg.1175
   MetaNetX MNXR344

3. acetyl-CoA C-acyltransferase (octanoyl-CoA) (r), EC 2.3.1.16
   Acetyl-CoA + Octanoyl-CoA (n-C8:0CoA) ⇌ 3-Oxodecanoyl-CoA + CoA  (cytoplasm)
   Genes: 525309.3.peg.1175
   MetaNetX MNXR345

4. acetyl-CoA C-acyltransferase (decanoyl-CoA) (r), EC 2.3.1.16
   Acetyl-CoA + Decanoyl-CoA (n-C10:0CoA) ⇌ 3-Oxododecanoyl-CoA + CoA  (cytoplasm)
   Genes: 525309.3.peg.1175
   MetaNetX MNXR346

5. acetyl-CoA C-acyltransferase (dodecanoyl-CoA) (r), EC 2.3.1.16
   Acetyl-CoA + Dodecanoyl-CoA (n-C12:0CoA) ⇌ 3-Oxotetradecanoyl-CoA + CoA  (cytoplasm)
   Genes: 525309.3.peg.1175
   MetaNetX MNXR347

6. acetyl-CoA C-acyltransferase (tetradecanoyl-CoA) (r), EC 2.3.1.16
   Acetyl-CoA + Tetradecanoyl-CoA (n-C14:0CoA) ⇌ 3-oxopalmitoyl-CoA(4-) + CoA  (cytoplasm)
   Genes: 525309.3.peg.1175
   MetaNetX MNXR348

7. Acetyl Coenzyme A Acp Transacylase, EC 2.3.1.38
   acyl carrier protein + Acetyl-CoA ⇌ Acetyl-ACP + CoA  (cytoplasm)
   Genes: 525309.3.peg.1722 and 525309.3.peg.1726
   MetaNetX MNXR35617

8. Malonyl Coenzyme A-Acp Transacylase, EC 2.3.1.85
   acyl carrier protein + Malonyl-CoA ⇌ CoA + Malonyl-[acyl-carrier protein]  (cytoplasm)
   Genes: 525309.3.peg.1724
   MetaNetX MNXR35619

Genes: 525309.3.peg.1175, 525309.3.peg.1722, 525309.3.peg.1726, 525309.3.peg.1724

Subsystem: Fatty acid oxidation